Organism: Lobosporangium transversale. Proteins placed by automatic annotation (unreviewed entries).

Other members. Genes: BCR41DRAFT_390773 (A0A1Y2G9Q3), BCR41DRAFT_331357 (A0A1Y2GZH8)

Pathway: sphingolipid metabolism (lipid metabolism) in Lobosporangium transversale.
